16bestgem Nannochloropsis gaditana: UDP-N-acetyl-D-glucosamine biosynthesis I
Organism: Microchloropsis gaditana
3 reactions and 9 genes.

reaction | equation | compartment | EC | gene rule | PMID
udp-n-acetylglucosamine pyrophosphorylase | UTP + N-acetyl-α-D-glucosamine 1-phosphate + H+ -> UDP-N-acetyl-α-D-glucosamine + diphosphate | cytosol | - | (Naga_100071g9) or (Naga_100309g5) or (Naga_100003g178) or (Naga_100071g9 and Naga_100003g178) or (Naga_100283g3) | -
glucose-6-phosphate isomerase | α-D-glucose 6-phosphate <-> β-D-fructofuranose 6-phosphate | cytosol | - | (Naga_100003g157) or (Naga_100305g6) or (Naga_100003g157 and Naga_100305g6) | -
glutamine-fructose-6-phosphate transaminase | β-D-fructofuranose 6-phosphate + L-glutamine <-> D-glucosamine 6-phosphate + L-glutamate | cytosol | - | (Naga_100246g4) or (Naga_100004g9) or (Naga_100018g63) | -